Pathway: Valine, leucine and isoleucine biosynthesis - Sporomusa carbonis
KEGG pathway scao00290
Organism: Sporomusa carbonis (Prokaryotes > Bacteria > other Bacillota > Sporomusa)
The steps and any description are KEGG's general ones. This genome's genes are matched to them by orthology.
Class: Metabolism > Amino acid metabolism

Valine/isoleucine biosynthesis, pyruvate => valine / 2-oxobutanoate => isoleucine (module M00019, complete in this genome):
1) Pyruvate => (S)-2-Acetolactate. (S)-2-Acetolactate + CO2 <=> 2 Pyruvate (R00226, EC 2.2.1.6). Catalysed by acetolactate synthase I/II/III large subunit: ilvB_1 (SCACP_05580), ilvB1 (SCACP_12170), ilvB_2 (SCACP_39270); acetolactate synthase I/III small subunit: ilvH_1 (SCACP_05590), ilvH_2 (SCACP_39330).
2) (S)-2-Acetolactate <=> 3-Hydroxy-3-methyl-2-oxobutanoic acid (R05071, EC 1.1.1.86). Catalysed by ketol-acid reductoisomerase: ilvC_1 (SCACP_04860), ilvC_2 (SCACP_39320).
3) 3-Hydroxy-3-methyl-2-oxobutanoic acid <=> (R)-2,3-Dihydroxy-3-methylbutanoate. (R)-2,3-Dihydroxy-3-methylbutanoate + NADP+ <=> 3-Hydroxy-3-methyl-2-oxobutanoic acid + NADPH + H+ (R04440, EC 1.1.1.86). Catalysed by ketol-acid reductoisomerase: ilvC_1, ilvC_2.
* Alternative to steps 2-3: (S)-2-Acetolactate => (R)-2,3-Dihydroxy-3-methylbutanoate. (R)-2,3-Dihydroxy-3-methylbutanoate + NADP+ <=> (S)-2-Acetolactate + NADPH + H+ (R04439, EC 1.1.1.86). Catalysed by ketol-acid reductoisomerase: ilvC_1, ilvC_2.
4) (R)-2,3-Dihydroxy-3-methylbutanoate => 3-Methyl-2-oxobutanoic acid. (R)-2,3-Dihydroxy-3-methylbutanoate <=> 3-Methyl-2-oxobutanoic acid + H2O (R04441, EC 4.2.1.9). Catalysed by dihydroxy-acid dehydratase: ilvD_1 (SCACP_00310), ilvD_2 (SCACP_00500), ilvD_3 (SCACP_00690), ilvD_4 (SCACP_01220), ilvD_5 (SCACP_01320), ilvD_6 (SCACP_04880), ilvD_7 (SCACP_35020), ilvD_8 (SCACP_35270), ilvD_9 (SCACP_35650).
5) 3-Methyl-2-oxobutanoic acid => L-Valine. L-Valine + 2-Oxoglutarate <=> 3-Methyl-2-oxobutanoic acid + L-Glutamate (R01214, EC 2.6.1.42). Catalysed by branched-chain amino acid aminotransferase: ilvK (SCACP_04760), ilvE (SCACP_13040).
6) New starting compound: 2-Oxobutanoate => (S)-2-Aceto-2-hydroxybutanoate. Pyruvate + 2-Oxobutanoate <=> (S)-2-Aceto-2-hydroxybutanoate + CO2 (R08648, EC 2.2.1.6). Catalysed by acetolactate synthase I/II/III large subunit: ilvB_1, ilvB1, ilvB_2; acetolactate synthase I/III small subunit: ilvH_1, ilvH_2.
7) (S)-2-Aceto-2-hydroxybutanoate <=> (R)-3-Hydroxy-3-methyl-2-oxopentanoate (R05069, EC 1.1.1.86). Catalysed by ketol-acid reductoisomerase: ilvC_1, ilvC_2.
8) (R)-3-Hydroxy-3-methyl-2-oxopentanoate <=> (R)-2,3-Dihydroxy-3-methylpentanoate. (R)-2,3-Dihydroxy-3-methylpentanoate + NADP+ <=> (R)-3-Hydroxy-3-methyl-2-oxopentanoate + NADPH + H+ (R05068, EC 1.1.1.86). Catalysed by ketol-acid reductoisomerase: ilvC_1, ilvC_2.
9) (R)-2,3-Dihydroxy-3-methylpentanoate => (S)-3-Methyl-2-oxopentanoic acid. (R)-2,3-Dihydroxy-3-methylpentanoate <=> (S)-3-Methyl-2-oxopentanoic acid + H2O (R05070, EC 4.2.1.9). Catalysed by dihydroxy-acid dehydratase: ilvD_1, ilvD_2, ilvD_3, ilvD_4, ilvD_5, ilvD_6, ilvD_7, ilvD_8, ilvD_9.
10) (S)-3-Methyl-2-oxopentanoic acid => L-Isoleucine. L-Isoleucine + 2-Oxoglutarate <=> (S)-3-Methyl-2-oxopentanoic acid + L-Glutamate (R02199, EC 2.6.1.42). Catalysed by branched-chain amino acid aminotransferase: ilvK, ilvE.

Leucine biosynthesis, 2-oxoisovalerate => 2-oxoisocaproate (module M00432, complete in this genome):
1) 3-Methyl-2-oxobutanoic acid + Acetyl-CoA => alpha-Isopropylmalate. alpha-Isopropylmalate + CoA <=> Acetyl-CoA + 3-Methyl-2-oxobutanoic acid + H2O (R01213, EC 2.3.3.13). Catalysed by 2-isopropylmalate synthase: leuA_2 (SCACP_39310).
2) alpha-Isopropylmalate <=> (2R,3S)-3-Isopropylmalate. alpha-Isopropylmalate <=> 2-Isopropylmaleate + H2O (R03968, EC 4.2.1.33). Catalysed by 3-isopropylmalate/(R)-2-methylmalate dehydratase large subunit: hacA (SCACP_29100), leuC_1 (SCACP_29200), dmdA (SCACP_39300); 3-isopropylmalate/(R)-2-methylmalate dehydratase small subunit: dmdB_1 (SCACP_29090), dmdB_2 (SCACP_29190), dmdB_3 (SCACP_39290). Then: (2R,3S)-3-Isopropylmalate <=> 2-Isopropylmaleate + H2O (R04001, EC 4.2.1.33). Catalysed by 3-isopropylmalate/(R)-2-methylmalate dehydratase large subunit: hacA, leuC_1, dmdA; 3-isopropylmalate/(R)-2-methylmalate dehydratase small subunit: dmdB_1, dmdB_2, dmdB_3.
3) (2R,3S)-3-Isopropylmalate => 4-Methyl-2-oxopentanoate. (2R,3S)-3-Isopropylmalate + NAD+ <=> (2S)-2-Isopropyl-3-oxosuccinate + NADH + H+ (R04426, EC 1.1.1.85). Catalysed by 3-isopropylmalate dehydrogenase: leuB (SCACP_39280). Then: 4-Methyl-2-oxopentanoate + CO2 <=> (2S)-2-Isopropyl-3-oxosuccinate (R01652). Non-enzymatic.

Isoleucine biosynthesis, pyruvate => 2-oxobutanoate (module M00535, partly present):
1) Pyruvate => (R)-2-Methylmalate. Reaction R07399. No gene is listed for this step.
2) (R)-2-Methylmalate => 2-Methylmaleate. (R)-2-Methylmalate <=> 2-Methylmaleate + H2O (R03896, EC 4.2.1.35). Catalysed by 3-isopropylmalate/(R)-2-methylmalate dehydratase large subunit: hacA, leuC_1, dmdA; 3-isopropylmalate/(R)-2-methylmalate dehydratase small subunit: dmdB_1, dmdB_2, dmdB_3.
3) 2-Methylmaleate => D-erythro-3-Methylmalate. 2-Methylmaleate + H2O <=> D-erythro-3-Methylmalate (R03898, EC 4.2.1.35). Catalysed by 3-isopropylmalate/(R)-2-methylmalate dehydratase large subunit: hacA, leuC_1, dmdA; 3-isopropylmalate/(R)-2-methylmalate dehydratase small subunit: dmdB_1, dmdB_2, dmdB_3.
4) D-erythro-3-Methylmalate => 2-Oxobutanoate. 2-Oxobutanoate + CO2 + NADH + H+ <=> D-erythro-3-Methylmalate + NAD+ (R00994, EC 1.1.1.85). Catalysed by 3-isopropylmalate dehydrogenase: leuB.

Further reactions:
* L-Threonine => 2-Oxobutanoate. L-Threonine <=> 2-Oxobutanoate + Ammonia (R00996, EC 4.3.1.19). Catalysed by threonine dehydratase: tdcB_1 (SCACP_02570), tdcB_2 (SCACP_33980).
* L-Leucine <=> 4-Methyl-2-oxopentanoate. L-Leucine + 2-Oxoglutarate <=> 4-Methyl-2-oxopentanoate + L-Glutamate (R01090, EC 2.6.1.42). Catalysed by branched-chain amino acid aminotransferase: ilvK, ilvE.

Modules complete in this genome:
* Valine/isoleucine biosynthesis, pyruvate => valine / 2-oxobutanoate => isoleucine (M00019)
* Isoleucine biosynthesis, threonine => 2-oxobutanoate => isoleucine (M00570)
* Leucine biosynthesis, 2-oxoisovalerate => 2-oxoisocaproate (M00432)
